FAD biosynthesis in Altericroceibacterium indicum

Class: Cofactor biosynthesis. Proteins placed by automatic annotation (unreviewed entries).

Sub-pathway: FAD from FMN
Step 1 of 1: FAD synthase (EC 2.7.7.2); riboflavin kinase (EC 2.7.1.26). Genes: GRI39_14165 (A0A845AD52)
  FMN + ATP + H(+) = FAD + diphosphate [RHEA:17237]
  riboflavin + ATP = FMN + ADP + H(+) [RHEA:14357]
